Pathway: Vitamin B6 metabolism - Methanobrevibacter intestini G0370_i3
KEGG pathway mine00750
Organism: Methanobrevibacter intestini G0370_i3
Projected from a reference pathway through KEGG orthologs, so not all of it need apply to this organism.
Only part of this genome's gene assignments is listed here.
Class: Metabolism > Metabolism of cofactors and vitamins

Reactions:
D-Ribose 5-phosphate + D-Glyceraldehyde 3-phosphate + L-Glutamine => Pyridoxal phosphate. D-Ribose 5-phosphate + D-Glyceraldehyde 3-phosphate + L-Glutamine <=> Pyridoxal phosphate + L-Glutamate + 3 H2O + Orthophosphate (R10089, EC 4.3.3.6). Catalysed by pyridoxal 5'-phosphate synthase pdxS subunit: pdxS (ACMC9J_00640).
